MapMan bin: External stimuli response > light > red/far red light > phytochrome photoreceptor (PHY)
Species: Solanum lycopersicum
Database: MapMan bin assignment (MapMan store resource 539)
Identifier: 26.1.1.1
Parent bin: External stimuli response > light > red/far red light

Genes assigned to this bin (5):
- phyA (Phytochrome A)
- PHYB1 (phytochrome B1)
- PHYB2 (phytochrome B2)
- PHYE (phytochrome E)
- PHYF (phytochrome F)
